Nitrogen metabolism - Paraburkholderia megapolitana
KEGG pathway pmeg00910
Organism: Paraburkholderia megapolitana (Prokaryotes > Bacteria > Betaproteobacteria > Paraburkholderia)
The steps and any description are KEGG's general ones. This genome's genes are matched to them by orthology.
Class: Metabolism > Energy metabolism

The biological process of the nitrogen cycle is a complex interplay among many microorganisms catalyzing different reactions, where nitrogen is found in various oxidation states ranging from +5 in nitrate to -3 in ammonia. The core nitrogen cycle involves four reduction pathways and two oxidation pathways. Nitrogen fixation is the process of reducing atmospheric molecular nitrogen to ammonia, a biologically useful reduced form incorporated into amino acids and other vital compounds. The ability of fixing atmospheric nitrogen by the nitrogenase enzyme complex is present in restricted prokaryotes (diazotrophs). The other reduction pathways are assimilatory nitrate reduction and dissimilatory nitrate reduction both for conversion to ammonia, and denitrification. Denitrification is a respiration in which nitrate or nitrite is reduced as a terminal electron acceptor under low oxygen or anoxic conditions, producing gaseous nitrogen compounds (N2, NO and N2O) to the atmosphere. The two oxidation pathways are nitrification and anaerobic ammonium oxidation (anammox). Nitrification is the oxidation of ammonia (NH3) with oxygen into nitrite followed by the oxidation of nitrite into nitrate. The first step is performed by ammonia-oxidizing microorganisms (e.g., Nitrosomonas and Nitrosococcus) and the second step by nitrite-oxidizing microorganisms (e.g., Nitrobacter). Anammox is a biochemical process of oxidizing ammonium (NH4+) into dinitrogen gas (N2) using nitrite as an electron acceptor. It occurs in the anammoxosome, a membrane bound compartment inside the cytoplasm, of anammox bacteria (e.g., Planctomycetes).

## Assimilatory nitrate reduction, nitrate => ammonia (module M00531, complete in this genome)
(1) Nitrate <=> Nitrite. Nitrite + Acceptor + H2O <=> Nitrate + Reduced acceptor (R00798, EC 1.7.99.-). Catalysed by assimilatory nitrate reductase catalytic subunit: FNZ07_00925.
(2) Nitrite => Ammonia. Ammonia + 3 NAD+ + 2 H2O <=> Nitrite + 3 NADH + 3 H+ (R00787, EC 1.7.1.4). Catalysed by nitrite reductase [NAD(P)H] small subunit: nirD (FNZ07_00920); nitrite reductase [NAD(P)H] large subunit: FNZ07_00915. Alternatively: Ammonia + 3 NADP+ + 2 H2O <=> Nitrite + 3 NADPH + 3 H+ (R00789, EC 1.7.1.4). Catalysed by nitrite reductase [NAD(P)H] small subunit: nirD; nitrite reductase [NAD(P)H] large subunit: FNZ07_00915.

## Further reactions
Ammonia => L-Glutamine. ATP + L-Glutamate + Ammonia <=> ADP + Orthophosphate + L-Glutamine (R00253, EC 6.3.1.2). Catalysed by glutamine synthetase: FNZ07_01320, FNZ07_11810, glnA (FNZ07_25595).
L-Glutamate <=> Ammonia. L-Glutamate + NAD+ + H2O <=> 2-Oxoglutarate + Ammonia + NADH + H+ (R00243, EC 1.4.1.2, 1.4.1.3). Catalysed by glutamate dehydrogenase (NAD(P)+): FNZ07_16000; glutamate dehydrogenase: FNZ07_01805.
L-Glutamate <=> Ammonia. L-Glutamate + NADP+ + H2O <=> 2-Oxoglutarate + Ammonia + NADPH + H+ (R00248, EC 1.4.1.13, 1.4.1.3). Catalysed by glutamate dehydrogenase (NAD(P)+): FNZ07_16000; glutamate synthase (NADPH) large chain: FNZ07_31555; glutamate synthase (NADPH) small chain: FNZ07_31550.
L-Glutamine => L-Glutamate. 2 L-Glutamate + NADP+ <=> L-Glutamine + 2-Oxoglutarate + NADPH + H+ (R00114, EC 1.4.1.13). Catalysed by glutamate synthase (NADPH) large chain: FNZ07_31555; glutamate synthase (NADPH) small chain: FNZ07_31550.
CO2 => HCO3-. HCO3- + H+ <=> CO2 + H2O (R10092, EC 4.2.1.1). Catalysed by carbonic anhydrase: FNZ07_11570, FNZ07_11585, FNZ07_14920, FNZ07_19730; carbonic anhydrase: FNZ07_25245.
HCO3- + Cyanate => Carbamate. Cyanate + H+ + HCO3- <=> CO2 + Carbamate (R03546, EC 4.2.1.104). Catalysed by cyanate lyase: cynS (FNZ07_07160).
2-Nitropropane => Nitrite. Ethylnitronate + Oxygen + Reduced FMN <=> Acetaldehyde + Nitrite + FMN + H2O (R00025, EC 1.13.12.16). Catalysed by nitronate monooxygenase: FNZ07_14825, FNZ07_29020.
Nitrile => Ammonia. Nitrile + 2 H2O <=> Carboxylate + Ammonia (R00540, EC 3.5.5.1). Catalysed by nitrilase: FNZ07_31950.

## Other genes on the map
FNZ07_02815: NarK/NasA family nitrate transporter [K02575]

## Compounds on the reference map, across all species
Oxygen; CO2; Ammonia; L-Glutamate; Formate; L-Glutamine; Nitrite; Carbamoyl phosphate; Hydroxylamine; Nitrate; HCO3-; Formamide; Nitric oxide; Nitrogen; Nitrile; Nitrous oxide; Cyanate; Carbamate; Hydrazine; Nitroalkane

## Modules complete in this genome
Assimilatory nitrate reduction, nitrate => ammonia (M00531)

## Related pathways
Arginine biosynthesis; Alanine, aspartate and glutamate metabolism; Cyanoamino acid metabolism; Glyoxylate and dicarboxylate metabolism; Methane metabolism; Other carbon fixation pathways
